Organism: Aliiroseovarius crassostreae S044, genome GCF_025137635.1 (Alphaproteobacteria); 7 of 27 orthologous groups of one pathway present.

- GspD, Type II/type III secretion systems/type IV pilus secretin GspD/PulD/PilQ/YscC/InvG/EscC/HrcC,GspD/ SctC family (COG1450): K3J57_RS15470 (WP_259797977.1, 734 aa)
- GspE, Type II secretion system/type IV pilus assembly ATPase GspE/PulE/PilB (COG2804): K3J57_RS15445 (WP_259797974.1, 520 aa)
- GspF, Type II secretion system/type IV pilus membrane platform protein GspF/PulF/PilC (COG1459): K3J57_RS15440 (WP_259797971.1, 404 aa)
- GspO, Type II secretion system/type IV prepilin peptidase GspO/PulO/PilD (COG1989): K3J57_RS15435 (WP_259797970.1, 158 aa)
- GspO, Type II secretion system/type IV prepilin peptidase GspO/PulO/PilD (COG2165): K3J57_RS15480 (WP_259797981.1, 126 aa), K3J57_RS15485 (WP_259797982.1, 146 aa)
- PilE, Type IV pilus minor pilin/pseudopilin PilE (COG4968): K3J57_RS15475 (WP_259797979.1, 160 aa)
- PilF, Type IV pilus assembly pilotin PilF, contains TPR repeats (COG3063): K3J57_RS06030 (WP_259794439.1, 703 aa)
Not found in this genome: EpsS (COG6003), FimT (COG4970), GspC (COG3031), GspL (COG4972), GspM (COG3166), GspN (COG6001), GspS (COG6002), ComE (COG4796), PulJ (COG4795), PilO (COG3167), FimV (COG3170), PilA (COG4969), PilJ (COG6004), PilT (COG2805), PilV (COG4967), PilW (COG4966), PilX (COG4726), PilY1 (COG3419), PilX2 (COG6006), PilY2 (COG6005)

Pathway or system: Type II secretion/Type IV pili.
